Organism: Ceratocystis fimbriata CBS 114723. Proteins placed by automatic annotation (unreviewed entries).

Other members. Genes: uba3 (CFIMG_004651RA, A0A2C5WHI9)

Pathway: protein neddylation (protein modification) in Ceratocystis fimbriata CBS 114723.
